One subsystem of Path2Models BMID000000141466, a genome-scale metabolic model of Pediculus humanus subsp. corporis: 23 reactions and 8 genes.
The model assigns no subsystems; reactions are grouped by the KEGG pathway of their KEGG reaction, so a group may be only a fragment of its pathway. Arrows are two-way because the pipeline did not curate directions.

reaction | equation | compartment | EC | gene rule | PMID
2-bromoacetaldehyde:glutathione S-(formylmethyl)transferase | H(+) + bromide + S-(Formylmethyl)glutathione <-> glutathione + 2-Bromoacetaldehyde | intracellular | 2.5.1.18 | Phum_PHUM189430 or Phum_PHUM333090 or Phum_PHUM361810 or Phum_PHUM454040 or Phum_PHUM530530 | -
1,2-dibromoethane:glutathione ethylenetransferase (episulfonium-forming) | 2 H(+) + 2 bromide + Glutathione episulfonium ion <-> H(+) + glutathione + 1,2-dibromoethane | intracellular | 2.5.1.18 | Phum_PHUM189430 or Phum_PHUM333090 or Phum_PHUM361810 or Phum_PHUM454040 or Phum_PHUM530530 | -
trichloroethene:glutathione S-(1,2-dichlorovinyl)transferase | H(+) + Cl(-) + DCVG <-> trichloroethene + glutathione | intracellular | 2.5.1.18 | Phum_PHUM189430 or Phum_PHUM333090 or Phum_PHUM361810 or Phum_PHUM454040 or Phum_PHUM530530 | -
2,3-dihydro-2-S-glutathionyl-3-hydroxy bromobenzene glutathione-lyase (epoxide-forming) | Bromobenzene-2,3-oxide + glutathione <-> 2,3-Dihydro-2-S-glutathionyl-3-hydroxy bromobenzene | intracellular | 2.5.1.18 | Phum_PHUM189430 or Phum_PHUM333090 or Phum_PHUM361810 or Phum_PHUM454040 or Phum_PHUM530530 | -
1,1-dichloroethylene-epoxide:glutathione S-(chloroepoxyethyl)transferase [2-(S-glutathionyl)acetyl-chloride-forming] | H(+) + Cl(-) + 2-(S-Glutathionyl)acetyl chloride <-> glutathione + 1,1-Dichloroethylene epoxide | intracellular | 2.5.1.18 | Phum_PHUM189430 or Phum_PHUM333090 or Phum_PHUM361810 or Phum_PHUM454040 or Phum_PHUM530530 | -
S-(2,2-dichloro-1-hydroxy)ethyl-glutathione 2,2-dichloroacetaldehyde-lyase (glutathione-forming) | 2,2-Dichloroacetaldehyde + glutathione <-> S-(2,2-Dichloro-1-hydroxy)ethyl glutathione | intracellular | 2.5.1.18 | Phum_PHUM189430 or Phum_PHUM333090 or Phum_PHUM361810 or Phum_PHUM454040 or Phum_PHUM530530 | -
chloroacetyl-chloride:glutathione S-chloroacetyltransferase | H(+) + Cl(-) + S-(2-Chloroacetyl)glutathione <-> Chloroacetyl chloride + glutathione | intracellular | 2.5.1.18 | Phum_PHUM189430 or Phum_PHUM333090 or Phum_PHUM361810 or Phum_PHUM454040 or Phum_PHUM530530 | -
2-(S-glutathionyl)acetyl-chloride:glutathione 2-(S-glutathionyl)acetyltransferase | H(+) + Cl(-) + 2-(S-Glutathionyl)acetyl glutathione <-> glutathione + 2-(S-Glutathionyl)acetyl chloride | intracellular | 2.5.1.18 | Phum_PHUM189430 or Phum_PHUM333090 or Phum_PHUM361810 or Phum_PHUM454040 or Phum_PHUM530530 | -
3,4-dihydro-3-hydroxy-4-S-glutathionyl bromobenzene glutathione-lyase (epoxide-forming) | Bromobenzene-3,4-oxide + glutathione <-> 3,4-Dihydro-3-hydroxy-4-S-glutathionyl bromobenzene | intracellular | 2.5.1.18 | Phum_PHUM189430 or Phum_PHUM333090 or Phum_PHUM361810 or Phum_PHUM454040 or Phum_PHUM530530 | -
1-nitro-7-glutathionyl-8-hydroxy-7,8-dihydronaphthalene glutathione-lyase (epoxide-forming) | 1-Nitronaphthalene-7,8-oxide + glutathione <-> 1-Nitro-7-glutathionyl-8-hydroxy-7,8-dihydronaphthalene | intracellular | 2.5.1.18 | Phum_PHUM189430 or Phum_PHUM333090 or Phum_PHUM361810 or Phum_PHUM454040 or Phum_PHUM530530 | -
1-nitro-7-hydroxy-8-glutathionyl-7,8-dihydronaphthalene glutathione-lyase (epoxide-forming) | 1-Nitronaphthalene-7,8-oxide + glutathione <-> 1-Nitro-7-hydroxy-8-glutathionyl-7,8-dihydronaphthalene | intracellular | 2.5.1.18 | Phum_PHUM189430 or Phum_PHUM333090 or Phum_PHUM361810 or Phum_PHUM454040 or Phum_PHUM530530 | -
1-nitro-5-hydroxy-6-glutathionyl-5,6-dihydronaphthalene glutathione-lyase (epoxide-forming) | 1-Nitronaphthalene-5,6-oxide + glutathione <-> 1-Nitro-5-hydroxy-6-glutathionyl-5,6-dihydronaphthalene | intracellular | 2.5.1.18 | Phum_PHUM189430 or Phum_PHUM333090 or Phum_PHUM361810 or Phum_PHUM454040 or Phum_PHUM530530 | -
1-nitro-5-glutathionyl-6-hydroxy-5,6-dihydronaphthalene glutathione-lyase (epoxide-forming) | 1-Nitronaphthalene-5,6-oxide + glutathione <-> 1-Nitro-5-glutathionyl-6-hydroxy-5,6-dihydronaphthalene | intracellular | 2.5.1.18 | Phum_PHUM189430 or Phum_PHUM333090 or Phum_PHUM361810 or Phum_PHUM454040 or Phum_PHUM530530 | -
glutathione-S-transferase | glutathione + aflatoxin B1 exo-8,9-epoxide <-> Aflatoxin B1exo-8,9-epoxide-GSH | intracellular | 2.5.1.18 | Phum_PHUM189430 or Phum_PHUM333090 or Phum_PHUM361810 or Phum_PHUM454040 or Phum_PHUM530530 | -
7,8-dihydro-7-hydroxy-8-S-glutathionyl-benzo[a]pyrene hydrolase | H2O + 7,8-Dihydro-7-hydroxy-8-S-glutathionyl-benzo[a]pyrene <-> Benzo[a]pyrene-7,8-diol + glutathione | intracellular | 2.5.1.18 | Phum_PHUM189430 or Phum_PHUM333090 or Phum_PHUM361810 or Phum_PHUM454040 or Phum_PHUM530530 | -
4,5-dihydro-4-hydroxy-5-S-glutathionyl-benzo[a]pyrene glutathione-lyase (epoxide-forming) | glutathione + Benzo[a]pyrene-4,5-oxide <-> 4,5-Dihydro-4-hydroxy-5-S-glutathionyl-benzo[a]pyrene | intracellular | 2.5.1.18 | Phum_PHUM189430 or Phum_PHUM333090 or Phum_PHUM361810 or Phum_PHUM454040 or Phum_PHUM530530 | -
(1S)-hydroxy-(2S)-glutathionyl-1,2-dihydronaphthalene glutathione-lyase (epoxide-forming) | (1S,2R)-Naphthalene 1,2-oxide + glutathione <-> (1S)-Hydroxy-(2S)-glutathionyl-1,2-dihydronaphthalene | intracellular | 2.5.1.18 | Phum_PHUM189430 or Phum_PHUM333090 or Phum_PHUM361810 or Phum_PHUM454040 or Phum_PHUM530530 | -
(1R)-glutathionyl-(2R)-hydroxy-1,2-dihydronaphthalene glutathione-lyase (epoxide-forming) | (1S,2R)-Naphthalene 1,2-oxide + glutathione <-> (1R)-Glutathionyl-(2R)-hydroxy-1,2-dihydronaphthalene | intracellular | 2.5.1.18 | Phum_PHUM189430 or Phum_PHUM333090 or Phum_PHUM361810 or Phum_PHUM454040 or Phum_PHUM530530 | -
(1R)-hydroxy-(2R)-glutathionyl-1,2-dihydronaphthalene glutathione-lyase (epoxide-forming) | (1R,2S)-naphthalene 1,2-oxide + glutathione <-> (1R)-Hydroxy-(2R)-glutathionyl-1,2-dihydronaphthalene | intracellular | 2.5.1.18 | Phum_PHUM189430 or Phum_PHUM333090 or Phum_PHUM361810 or Phum_PHUM454040 or Phum_PHUM530530 | -
UDP-glucuronate beta-D-glucuronosyltransferase | H(+) + UDP + Urochloralic acid <-> 2,2,2-trichloroethanol + UDP-alpha-D-glucuronate(3-) | intracellular | 2.4.1.17 | Phum_PHUM177490 or Phum_PHUM313730 | -
trichloroethanol:NAD+ oxidoreductase | H2O + 2,2,2-trichloroethanol + NAD(+) <-> H(+) + NADH(2-) + chloral hydrate | intracellular | 1.1.1.1 | Phum_PHUM451780 | -
R09426 | H(+) + 4-(Methylnitrosamino)-1-(3-pyridyl)-1-butanol glucuronide + UDP <-> 4-(Methylnitrosamino)-1-(3-pyridyl)-1-butanol + UDP-alpha-D-glucuronate(3-) | intracellular | 2.4.1.17 | Phum_PHUM177490 or Phum_PHUM313730 | -
R09427 | UDP + NNAL-N-glucuronide <-> 4-(Methylnitrosamino)-1-(3-pyridyl)-1-butanol + UDP-alpha-D-glucuronate(3-) | intracellular | 2.4.1.17 | Phum_PHUM177490 or Phum_PHUM313730 | -

Genes: Phum_PHUM189430, Phum_PHUM333090, Phum_PHUM361810, Phum_PHUM454040, Phum_PHUM530530, Phum_PHUM177490, Phum_PHUM313730, Phum_PHUM451780

Subsystem: Metabolism of xenobiotics by cytochrome P450